A KEGG organism pathway
Organism: Scylla paramamosain (green mud crab) (Eukaryotes > Animals > other Arthropods > Crustaceans)
Projected from a reference pathway through KEGG orthologs, so not all of it need apply to this organism.
Only part of this genome's gene assignments is listed here.

## Reaction sequence 1 (genes listed for only part of it)
1. 4-Hydroxybenzoate + all-trans-Polyprenyl diphosphate => 4-Hydroxy-3-polyprenylbenzoate. all-trans-Polyprenyl diphosphate + 4-Hydroxybenzoate <=> 4-Hydroxy-3-polyprenylbenzoate + Diphosphate (R05000, EC 2.5.1.39). Catalysed by 4-hydroxybenzoate polyprenyltransferase: Coq2 (135089059).
2. 4-Hydroxy-3-polyprenylbenzoate => 3,4-Dihydroxy-5-polyprenylbenzoate. Reaction R08770.
3. 3,4-Dihydroxy-5-polyprenylbenzoate => 3-Methoxy-4-hydroxy-5-polyprenylbenzoate. 3,4-Dihydroxy-5-polyprenylbenzoate + S-Adenosyl-L-methionine <=> 3-Methoxy-4-hydroxy-5-polyprenylbenzoate + S-Adenosyl-L-homocysteine (R08771, EC 2.1.1.114). Catalysed by polyprenyldihydroxybenzoate methyltransferase / 3-demethylubiquinol 3-O-methyltransferase: 135103775.
4. 3-Methoxy-4-hydroxy-5-polyprenylbenzoate => 2-Polyprenyl-6-methoxyphenol. 3-Methoxy-4-hydroxy-5-polyprenylbenzoate <=> 2-Polyprenyl-6-methoxyphenol + CO2 (R08772, EC 4.1.1.130). Catalysed by 4-hydroxy-3-methoxy-5-polyprenylbenzoate decarboxylase: Coq4 (135093633).
5. 2-Polyprenyl-6-methoxyphenol => 2-Methoxy-6-all-trans-polyprenyl-1,4-benzoquinol. Reaction R13426.
6. 2-Methoxy-6-all-trans-polyprenyl-1,4-benzoquinol => 5-Methoxy-2-methyl-3-(all-trans-polyprenyl)benzene-1,4-diol. Reaction R09737.
7. 5-Methoxy-2-methyl-3-(all-trans-polyprenyl)benzene-1,4-diol <=> 2-Polyprenyl-3-methyl-6-methoxy-1,4-benzoquinone. Reaction R13456.
8. 2-Polyprenyl-3-methyl-6-methoxy-1,4-benzoquinone => 2-Polyprenyl-3-methyl-5-hydroxy-6-methoxy-1,4-benzoquinone. 2-Polyprenyl-3-methyl-6-methoxy-1,4-benzoquinone + NADH + Oxygen <=> 2-Polyprenyl-3-methyl-5-hydroxy-6-methoxy-1,4-benzoquinone + NAD+ + H2O (R13408, EC 1.14.13.253). Catalysed by 3-demethoxyubiquinone 3-hydroxylase (NADH): Coq7 (135091882).
9. 2-Polyprenyl-3-methyl-5-hydroxy-6-methoxy-1,4-benzoquinone <=> Ubiquinone. 2-Polyprenyl-3-methyl-5-hydroxy-6-methoxy-1,4-benzoquinone + S-Adenosyl-L-methionine <=> Ubiquinone + S-Adenosyl-L-homocysteine (R08781, EC 2.1.1.64). Catalysed by polyprenyldihydroxybenzoate methyltransferase / 3-demethylubiquinol 3-O-methyltransferase: 135103775.

## Further reactions
* Phylloquinol => Vitamin K1 epoxide. Gla protein + Vitamin K1 epoxide + H2O <=> Gla protein precursor + Phylloquinol + CO2 + Oxygen (R05144, EC 4.1.1.90). Catalysed by vitamin K-dependent gamma-carboxylase: 135102372.
* Vitamin K1 epoxide => Phylloquinone. Phylloquinone + Oxidized dithiothreitol + H2O <=> Vitamin K1 epoxide + Dithiothreitol (R03511, EC 1.17.4.4). Catalysed by vitamin-K-epoxide reductase (warfarin-sensitive): Vkor (135097605).
* Menaquinol => 2,3-Epoxymenaquinone. 2,3-Epoxymenaquinone + Gla protein + H2O <=> Menaquinol + Gla protein precursor + CO2 + Oxygen (R09991, EC 4.1.1.90). Catalysed by vitamin K-dependent gamma-carboxylase: 135102372.
* 2,3-Epoxymenaquinone => Menaquinone. 2,3-Epoxymenaquinone + Dithiothreitol <=> Menaquinone + Oxidized dithiothreitol + H2O (R09992, EC 1.17.4.4). Catalysed by vitamin-K-epoxide reductase (warfarin-sensitive): Vkor.
* L-Tyrosine => 3-(4-Hydroxyphenyl)pyruvate. L-Tyrosine + 2-Oxoglutarate <=> 3-(4-Hydroxyphenyl)pyruvate + L-Glutamate (R00734, EC 2.6.1.5). Catalysed by tyrosine aminotransferase: 135104022.
* 4-Coumarate => p-Coumaroyl-CoA. ATP + 4-Coumarate + CoA <=> AMP + Diphosphate + p-Coumaroyl-CoA (R01616, EC 6.2.1.12). Catalysed by 4-coumarate--CoA ligase: 135108516.
* 2-Hexaprenyl-3-methyl-5-hydroxy-6-methoxy-1,4-benzoquinone => Ubiquinone. 2-Hexaprenyl-3-methyl-5-hydroxy-6-methoxy-1,4-benzoquinone + S-Adenosyl-L-methionine <=> Ubiquinone-6 + S-Adenosyl-L-homocysteine (R02175, EC 2.1.1.64). Catalysed by polyprenyldihydroxybenzoate methyltransferase / 3-demethylubiquinol 3-O-methyltransferase: 135103775.
* S-Adenosyl-L-methionine + 3-Demethylubiquinone-9 <=> S-Adenosyl-L-homocysteine + Ubiquinone-9 (R07235, EC 2.1.1.64). Catalysed by polyprenyldihydroxybenzoate methyltransferase / 3-demethylubiquinol 3-O-methyltransferase: 135103775.

The pathway described above: Ubiquinone and other terpenoid-quinone biosynthesis - Scylla paramamosain (green mud crab)
KEGG pathway sprm00130
Class: Metabolism > Metabolism of cofactors and vitamins

Ubiquinone (UQ), also called coenzyme Q, and plastoquinone (PQ) are electron carriers in oxidative phosphorylation and photosynthesis, respectively. The quinoid nucleus of ubiquinone is derived from the shikimate pathway; 4-hydroxybenzoate is directly formed from chorismate in bacteria, while it can be formed from either chorismate or tyrosine in yeast. The following biosynthesis of terpenoid moiety involves reactions of prenylation, decarboxylation, and three hydroxylations alternating with three methylations. The order of these reactions are somewhat different between bacteria and yeast. Phylloquinone (vitamin K1), menaquinone (vitamin K2), and tocopherol (vitamin E) are fat-soluble vitamins. Phylloquinone is a compound present in all photosynthetic plants serving as a cofactor for photosystem I-mediated electron transport. Menaquinone is an obligatory component of the electron-transfer pathway in bacteria.

## Modules complete in this genome
* Ubiquinone biosynthesis, eukaryotes, 4-hydroxybenzoate + polyprenyl-PP => ubiquinone (M00128)
